L-proline biosynthesis in Andalucia godoyi

Class: Amino-acid biosynthesis. Proteins placed by automatic annotation (unreviewed entries).

Sub-pathway: L-glutamate 5-semialdehyde from L-ornithine
Step 1 of 1: ornithine aminotransferase (EC 2.6.1.13). Genes: ANDGO_02671 (A0A8K0AH96)
  a 2-oxocarboxylate + L-ornithine = L-glutamate 5-semialdehyde + an L-alpha-amino acid [RHEA:13877]
